Organism: Shimia isoporae. Proteins placed by automatic annotation (unreviewed entries).

Sub-pathway: betaine aldehyde from choline (cytochrome c reductase route)
Step 1 of 1: choline dehydrogenase (EC 1.1.99.1). Genes: BXY66_0920 (A0A4R1NMA8)
  choline + A = betaine aldehyde + AH2 [RHEA:17433]

Not placed at a step:
Other members. Genes: betI (BXY66_0918, A0A4R1NKM8)

Pathway: betaine biosynthesis via choline pathway (amine and polyamine biosynthesis) in Shimia isoporae.
